Organism: Triticum dicoccoides
Source: MapMan bin assignment (PLAZA 5.0)

Plastidial/nuclear pathway (11):
- LOC119274559 (arginine decarboxylase-like)
- LOC119287948 (arginine decarboxylase 1)
- LOC119301369 (agmatine deiminase-like)
- LOC119315729 (arginine decarboxylase-like)
- LOC119332220 (arginine decarboxylase 1-like)
- LOC119358812 (arginine decarboxylase-like)
- TRIDC2AG048160
- TRIDC2BG050610
- TRIDC5AG003460
- TRIDC5BG003290
- TRIDC5BG025370

Cytosolic pathway (5):
- LOC119302717 (ornithine decarboxylase-like)
- LOC119305893 (ornithine decarboxylase-like)
- LOC119311396 (ornithine decarboxylase-like)
- LOC119328127 (ornithine decarboxylase-like)
- LOC119335617 (ornithine decarboxylase-like)

MapMan bin: Polyamine metabolism > putrescine biosynthesis
Identifier: 8.1
Parent bin: Polyamine metabolism
Child terms with annotated genes: Polyamine metabolism > putrescine biosynthesis > plastidial/nuclear pathway (11); Polyamine metabolism > putrescine biosynthesis > cytosolic pathway (5)
